Organism: Solanum lycopersicum
Source: MapMan bin assignment (MapMan store resource 539)

Genes assigned to this bin (4):
- LOC101256717 (probable pectin methylesterase CGR3)
- LOC101249725 (probable pectin methylesterase CGR3)
- LOC101265077 (probable pectin methylesterase CGR3)
- LOC101245514 (probable pectin methylesterase CGR2)

MapMan bin: Cell wall organisation > pectin > homogalacturonan > biosynthesis > methyltransferase (CGR)
Identifier: 21.3.1.1.3
Parent bin: Cell wall organisation > pectin > homogalacturonan > biosynthesis
